RNA biosynthesis > transcriptional regulation > Homeobox  transcription factor superfamily > transcription factor (HOX)
Erigeron canadensis, MapMan bin assignment (PLAZA 5.0)

Identifier: 15.5.3.7
Parent bin: RNA biosynthesis > transcriptional regulation > Homeobox  transcription factor superfamily

Genes assigned to this bin (1):
- ECA238G3426
